Organism: Umboniibacter marinipuniceus. Proteins placed by automatic annotation (unreviewed entries).

Sub-pathway: (S)-tetrahydrodipicolinate from L-aspartate
Step 1 of 4: aspartate kinase (EC 2.7.2.4). Genes: DFR27_1187 (A0A3M0A9Z2)
  L-aspartate + ATP = 4-phospho-L-aspartate + ADP [RHEA:23776]
Step 2 of 4: aspartate-semialdehyde dehydrogenase (EC 1.2.1.11). Genes: DFR27_2288 (A0A3M0A2S7)
  L-aspartate 4-semialdehyde + phosphate + NADP(+) = 4-phospho-L-aspartate + NADPH + H(+) [RHEA:24284]
Step 3 of 4: 4-hydroxy-tetrahydrodipicolinate synthase (EC 4.3.3.7). Genes: dapA (DFR27_1674, A0A3M0A8V1)
  L-aspartate 4-semialdehyde + pyruvate = (2S,4S)-4-hydroxy-2,3,4,5-tetrahydrodipicolinate + H2O + H(+) [RHEA:34171]
Step 4 of 4: 4-hydroxy-tetrahydrodipicolinate reductase (EC 1.17.1.8). Genes: dapB (DFR27_0691, A0A3M0AC34)
  (S)-2,3,4,5-tetrahydrodipicolinate + NADP(+) + H2O = (2S,4S)-4-hydroxy-2,3,4,5-tetrahydrodipicolinate + NADPH + H(+) [RHEA:35331]
  (S)-2,3,4,5-tetrahydrodipicolinate + NAD(+) + H2O = (2S,4S)-4-hydroxy-2,3,4,5-tetrahydrodipicolinate + NADH + H(+) [RHEA:35323]

Sub-pathway: LL-2,6-diaminopimelate from (S)-tetrahydrodipicolinate (succinylase route)
Step 1 of 3: 2,3,4,5-tetrahydropyridine-2,6-dicarboxylate N-succinyltransferase (EC 2.3.1.117). Genes: dapD (DFR27_1669, A0A3M0A2M4)
  (S)-2,3,4,5-tetrahydrodipicolinate + succinyl-CoA + H2O = (S)-2-succinylamino-6-oxoheptanedioate + CoA [RHEA:17325]
Step 3 of 3: succinyl-diaminopimelate desuccinylase (EC 3.5.1.18). Genes: dapE (DFR27_1670, A0A3M0A4D8)
  N-succinyl-(2S,6S)-2,6-diaminopimelate + H2O = (2S,6S)-2,6-diaminopimelate + succinate [RHEA:22608]

Sub-pathway: DL-2,6-diaminopimelate from LL-2,6-diaminopimelate
Step 1 of 1: diaminopimelate epimerase (EC 5.1.1.7). Genes: dapF (DFR27_0148, A0A3M0ABE7)
  (2S,6S)-2,6-diaminopimelate = meso-2,6-diaminopimelate [RHEA:15393]

Sub-pathway: L-lysine from DL-2,6-diaminopimelate
Step 1 of 1: diaminopimelate decarboxylase (EC 4.1.1.20). Genes: lysA (DFR27_0149, A0A3M0AAN1)
  meso-2,6-diaminopimelate + H(+) = L-lysine + CO2 [RHEA:15101]

Pathway: L-lysine biosynthesis via DAP pathway (amino-acid biosynthesis) in Umboniibacter marinipuniceus.
